Organism: Halobacillus dabanensis. Proteins placed by automatic annotation (unreviewed entries).

Sub-pathway: 1,4-dihydroxy-2-naphthoate from chorismate
Step 1 of 7: isochorismate synthase (EC 5.4.4.2). Genes: menF (SAMN04487936_10223, A0A1I3QYY8)
  chorismate = isochorismate [RHEA:18985]
Step 2 of 7: 2-succinyl-5-enolpyruvyl-6-hydroxy-3-cyclohexene-1-carboxylic-acid synthase (EC 2.2.1.9). Genes: menD (SAMN04487936_10222, A0A1I3QZ68)
  isochorismate + 2-oxoglutarate + H(+) = 5-enolpyruvoyl-6-hydroxy-2-succinyl-cyclohex-3-ene-1-carboxylate + CO2 [RHEA:25593]
Step 3 of 7: 2-succinyl-6-hydroxy-2,4-cyclohexadiene-1-carboxylate synthase (EC 4.2.99.20). Genes: menH (SAMN04487936_10221, A0A1I3QYU3)
  5-enolpyruvoyl-6-hydroxy-2-succinyl-cyclohex-3-ene-1-carboxylate = (1R,6R)-6-hydroxy-2-succinyl-cyclohexa-2,4-diene-1-carboxylate + pyruvate [RHEA:25597]
Step 5 of 7: o-succinylbenzoate--CoA ligase (EC 6.2.1.26). Genes: menE (SAMN04487936_10219, A0A1I3QYH0)
  2-succinylbenzoate + ATP + CoA = 2-succinylbenzoyl-CoA + AMP + diphosphate [RHEA:17009]
Step 6 of 7: 1,4-dihydroxy-2-naphthoyl-CoA synthase (EC 4.1.3.36). Genes: menB (SAMN04487936_10220, A0A1I3R1T9)
  2-succinylbenzoyl-CoA + H(+) = 1,4-dihydroxy-2-naphthoyl-CoA + H2O [RHEA:26562]

Not placed at a step:
Other members. Genes: SAMN04487936_10218 (A0A1I3R201)

Pathway: 1,4-dihydroxy-2-naphthoate biosynthesis (quinol/quinone metabolism) in Halobacillus dabanensis.
